A KEGG organism pathway
Organism: Acinetobacter variabilis (Prokaryotes > Bacteria > other Gammaproteobacteria > Acinetobacter)
Projected from a reference pathway through KEGG orthologs, so not all of it need apply to this organism.

## Reaction sequence 1 (genes listed for only part of it)
1. L-Glutamate => 4-Aminobutanoate. Reaction R00261. No gene is listed for this step.
2. 4-Aminobutanoate <=> Succinate semialdehyde. 4-Aminobutanoate + 2-Oxoglutarate <=> Succinate semialdehyde + L-Glutamate (R01648, EC 2.6.1.19). Catalysed by 4-aminobutyrate aminotransferase: gabT (RYU24_11680).
3. Succinate semialdehyde => Succinate. Succinate semialdehyde + NAD+ + H2O <=> Succinate + NADH + H+ (R00713, EC 1.2.1.16). Catalysed by succinate-semialdehyde dehydrogenase / glutarate-semialdehyde dehydrogenase: RYU24_01990, gabD (RYU24_11690). Alternatively: Succinate semialdehyde + NADP+ + H2O <=> Succinate + NADPH + H+ (R00714, EC 1.2.1.16, 1.2.1.79). Catalysed by succinate-semialdehyde dehydrogenase / glutarate-semialdehyde dehydrogenase: RYU24_01990, gabD.

## Further reactions
- Acetyl-CoA <=> Acetoacetyl-CoA. 2 Acetyl-CoA <=> CoA + Acetoacetyl-CoA (R00238, EC 2.3.1.9). Catalysed by acetyl-CoA C-acetyltransferase: fadA_1 (RYU24_06790), thlA_1 (RYU24_06850), fadI (RYU24_12840), thlA_2 (RYU24_15230).
- (S)-3-Hydroxy-3-methylglutaryl-CoA => Acetoacetate + Acetyl-CoA. (S)-3-Hydroxy-3-methylglutaryl-CoA <=> Acetyl-CoA + Acetoacetate (R01360, EC 4.1.3.4). Catalysed by hydroxymethylglutaryl-CoA lyase: mvaB (RYU24_19580).
- Acetoacetate <=> Acetoacetyl-CoA. Succinyl-CoA + Acetoacetate <=> Succinate + Acetoacetyl-CoA (R00410, EC 2.8.3.5). Catalysed by 3-oxoacid CoA-transferase subunit A: atoD_1 (RYU24_19590), atoD_2 (RYU24_23210); 3-oxoacid CoA-transferase subunit B: atoA_1 (RYU24_19600), atoA_2 (RYU24_23220).
- Propan-2-ol <=> Acetone. Propan-2-ol + NAD+ <=> Acetone + NADH + H+ (R10703, EC 1.1.1.-). Catalysed by alcohol dehydrogenase: RYU24_30080.
- Succinate <=> Fumarate. Quinone + Succinate <=> Hydroquinone + Fumarate (R02164, EC 1.3.5.1). Catalysed by succinate dehydrogenase flavoprotein subunit: sdhA (RYU24_21910); succinate dehydrogenase iron-sulfur subunit: sdhB (RYU24_21900); succinate dehydrogenase cytochrome b subunit: sdhC (RYU24_21930); succinate dehydrogenase membrane anchor subunit: sdhD (RYU24_21920).
- Pyruvate => (S)-2-Acetolactate. (S)-2-Acetolactate + CO2 <=> 2 Pyruvate (R00226, EC 2.2.1.6). Catalysed by acetolactate synthase I/II/III large subunit: ilvI (RYU24_25530); acetolactate synthase I/III small subunit: ilvH (RYU24_25520).
- Butanal => Butanoyl-CoA. Butanal + CoA + NAD+ <=> Butanoyl-CoA + NADH + H+ (R01172, EC 1.2.1.10, 1.2.1.87). Catalysed by acetaldehyde/propanal dehydrogenase: RYU24_27160.
- Crotonoyl-CoA <=> (S)-3-Hydroxybutanoyl-CoA. (S)-3-Hydroxybutanoyl-CoA <=> Crotonoyl-CoA + H2O (R03026, EC 4.2.1.17). Catalysed by enoyl-CoA hydratase: dcaE (RYU24_15890); 3-hydroxyacyl-CoA dehydrogenase / enoyl-CoA hydratase / 3-hydroxybutyryl-CoA epimerase: RYU24_06780; 3-hydroxyacyl-CoA dehydrogenase / enoyl-CoA hydratase / 3-hydroxybutyryl-CoA epimerase / enoyl-CoA isomerase: fadB (RYU24_28310).
- (S)-3-Hydroxybutanoyl-CoA <=> Acetoacetyl-CoA. (S)-3-Hydroxybutanoyl-CoA + NAD+ <=> Acetoacetyl-CoA + NADH + H+ (R01975, EC 1.1.1.35). Catalysed by 3-hydroxyacyl-CoA dehydrogenase / enoyl-CoA hydratase / 3-hydroxybutyryl-CoA epimerase: RYU24_06780; 3-hydroxyacyl-CoA dehydrogenase / enoyl-CoA hydratase / 3-hydroxybutyryl-CoA epimerase / enoyl-CoA isomerase: fadB.
- (S)-3-Hydroxybutanoyl-CoA <=> Acetoacetyl-CoA. (S)-3-Hydroxybutanoyl-CoA + NADP+ <=> Acetoacetyl-CoA + NADPH + H+ (R01976, EC 1.1.1.157). Catalysed by 3-hydroxybutyryl-CoA dehydrogenase: dcaH (RYU24_15900).
- (S)-3-Hydroxybutanoyl-CoA <=> (R)-3-Hydroxybutanoyl-CoA (R03276, EC 5.1.2.3). Catalysed by 3-hydroxyacyl-CoA dehydrogenase / enoyl-CoA hydratase / 3-hydroxybutyryl-CoA epimerase: RYU24_06780; 3-hydroxyacyl-CoA dehydrogenase / enoyl-CoA hydratase / 3-hydroxybutyryl-CoA epimerase / enoyl-CoA isomerase: fadB.
- Succinyl-CoA <=> Succinate. Succinyl-CoA + Acetate <=> Acetyl-CoA + Succinate (R10343, EC 2.8.3.18). Catalysed by succinyl-CoA:acetate CoA-transferase: cat1 (RYU24_27840).

This pathway is Butanoate metabolism - Acinetobacter variabilis.
KEGG pathway avb00650
Class: Metabolism > Carbohydrate metabolism
